Subunit: PHF21B
Organism: Homo sapiens

Predicted complexes listed under this subunit:
SCARA3, SDCCAG8, PHF21B [hu.MAP3]
COCH, SCARA3, VIT, SDCCAG8, PHF21B [hu.MAP3]